# Sphingolipid metabolism - Nilaparvata lugens (brown planthopper)
KEGG pathway nlu00600
Organism: Nilaparvata lugens (brown planthopper) (Eukaryotes > Animals > Insects > other Insecta)
Derived from the reference map by orthology, which does not show that the pathway is active here.
Class: Metabolism > Lipid metabolism

[Sphingosine biosynthesis (module M00099, complete in this genome)]
(1) Palmitoyl-CoA => 3-Dehydrosphinganine. Palmitoyl-CoA + L-Serine <=> 3-Dehydrosphinganine + CoA + CO2 (R01281, EC 2.3.1.50). Catalysed by serine palmitoyltransferase: Spt-I (111063413), 111048923.
(2) 3-Dehydrosphinganine => Sphinganine. Sphinganine + NADP+ <=> 3-Dehydrosphinganine + NADPH + H+ (R02978, EC 1.1.1.102). Catalysed by 3-dehydrosphinganine reductase: Kdsr (111056837).
(3) Sphinganine => Dihydroceramide. Acyl-CoA + Sphinganine <=> CoA + Dihydroceramide (R06517, EC 2.3.1.291). Catalysed by sphingoid base N-palmitoyltransferase: 111064616.
(4) Dihydroceramide => N-Acylsphingosine. Dihydroceramide + 2 Ferrocytochrome b5 + Oxygen + 2 H+ <=> N-Acylsphingosine + 2 Ferricytochrome b5 + 2 H2O (R06519, EC 1.14.19.17). Catalysed by sphingolipid 4-desaturase/C4-monooxygenase: ifc (120355562).
(5) N-Acylsphingosine => Sphingosine. N-Acylsphingosine + H2O <=> Fatty acid + Sphingosine (R01494, EC 3.5.1.23). Catalysed by neutral ceramidase: CDase (111052815).

[Sphingosine degradation (module M00100, complete in this genome)]
(1) Sphingosine => Sphingosine 1-phosphate. Sphingosine + ATP <=> Sphingosine 1-phosphate + ADP (R01926, EC 2.7.1.91). Catalysed by sphingosine kinase: 111046614.
(2) Sphingosine 1-phosphate => Ethanolamine phosphate. Sphingosine 1-phosphate <=> Ethanolamine phosphate + Hexadecenal (R06516, EC 4.1.2.27). Catalysed by sphinganine-1-phosphate aldolase: Sply (111049806).

[Further reactions]
* N-Acylsphingosine => Glucosylceramide. UDP-glucose + N-Acylsphingosine <=> UDP + Glucosylceramide (R01497, EC 2.4.1.80). Catalysed by ceramide glucosyltransferase: GlcT (111044779), 111055115.
* Dihydroceramide => Sphinganine. Dihydroceramide + H2O <=> Fatty acid + Sphinganine (R06518, EC 3.5.1.23). Catalysed by dihydroceramidase: bwa (111054288); neutral ceramidase: CDase.
* Sphinganine => Sphinganine 1-phosphate. ATP + Sphinganine <=> ADP + Sphinganine 1-phosphate (R02976, EC 2.7.1.91). Catalysed by sphingosine kinase: 111046614.
* Sphinganine 1-phosphate => Ethanolamine phosphate. Sphinganine 1-phosphate <=> Ethanolamine phosphate + Hexadecanal (R02464, EC 4.1.2.27). Catalysed by sphinganine-1-phosphate aldolase: Sply.
* Sphinganine 1-phosphate => Sphinganine. Sphinganine 1-phosphate + H2O <=> Sphinganine + Orthophosphate (R06520, EC 3.1.3.4). Catalysed by phospholipid phosphatase: 111054283, 111046731, 111046996, 111049286; sphingosine-1-phosphate phosphatase 1: 111048779.
* Phytoceramide => Phytosphingosine. Phytoceramide + H2O <=> Fatty acid + Phytosphingosine (R06528, EC 3.5.1.23). Catalysed by neutral ceramidase: CDase.
* N-Acylsphingosine => Ceramide 1-phosphate. ATP + N-Acylsphingosine <=> ADP + Ceramide 1-phosphate (R01495, EC 2.7.1.138). Catalysed by ceramide kinase: 120354595, 111049376.
* Ceramide 1-phosphate => N-Acylsphingosine. Ceramide 1-phosphate + H2O <=> N-Acylsphingosine + Orthophosphate (R06522, EC 3.1.3.4). Catalysed by phospholipid phosphatase: 111054283, 111046731, 111046996, 111049286; sphingosine-1-phosphate phosphatase 1: 111048779.
* Sphingomyelin => N-Acylsphingosine. Sphingomyelin + H2O <=> N-Acylsphingosine + Choline phosphate (R02541, EC 3.1.4.12). Catalysed by sphingomyelin phosphodiesterase: 111051941; sphingomyelin phosphodiesterase 2: nSMase (111052890); sphingomyelin phosphodiesterase 4: 111045432.
* N-Acylsphingosine <=> Sphingomyelin. N-Acylsphingosine + Phosphatidylcholine <=> Sphingomyelin + 1,2-Diacyl-sn-glycerol (R08969, EC 2.7.8.27). Catalysed by sphingomyelin synthase / ceramide phosphoethanolamine synthase / phosphatidylethanolamine phospholipase C: 111054577.
* N-Acylsphingosine => Ceramide phosphoethanolamine. Phosphatidylethanolamine + N-Acylsphingosine <=> Ceramide phosphoethanolamine + 1,2-Diacyl-sn-glycerol (R13541, EC 2.7.8.48). Catalysed by sphingomyelin synthase / ceramide phosphoethanolamine synthase / phosphatidylethanolamine phospholipase C: 111054577.
* Digalactosylceramide => Galactosylceramide. Digalactosylceramide + H2O <=> Galactosylceramide + D-Galactose (R04019, EC 3.2.1.22). Catalysed by alpha-galactosidase: 120356465.
* Sphingosine => N-Acylsphingosine. Acyl-CoA + Sphingosine <=> CoA + N-Acylsphingosine (R01496, EC 2.3.1.291). Catalysed by sphingoid base N-palmitoyltransferase: 111064616.
* Glucosylceramide => N-Acylsphingosine. Glucosylceramide + H2O <=> D-Glucose + N-Acylsphingosine (R01498, EC 3.2.1.45). Catalysed by glucosylceramidase: 111064260, 111054539, 120355565, 111057820, 111059462; non-lysosomal glucosylceramidase: 111057812.
* Lactosylceramide => Glucosylceramide. Lactosylceramide + H2O <=> Glucosylceramide + D-Galactose (R03355, EC 3.2.1.23). Catalysed by beta-galactosidase: 111045511.
* Gangliotriaosylceramide-II3 sulfate => Lactosylceramide sulfate. Gangliotriaosylceramide-II3 sulfate + H2O <=> Lactosylceramide sulfate + N-Acetyl-D-galactosamine (R12963, EC 3.2.1.52). Catalysed by hexosaminidase: 111043556, Hexo1 (111043558), 111044643, 111057146.
* Sphingosine 1-phosphate => Sphingosine. Sphingosine 1-phosphate + H2O <=> Sphingosine + Orthophosphate (R06521, EC 3.1.3.4). Catalysed by phospholipid phosphatase: 111054283, 111046731, 111046996, 111049286; sphingosine-1-phosphate phosphatase 1: 111048779.
* Globoside => alpha-D-Galactosyl-(1->4)-beta-D-galactosyl-(1->4)-beta-D-glucosyl-(1<->1)-ceramide. alpha-D-Galactosyl-(1->4)-beta-D-galactosyl-(1->4)-beta-D-glucosyl-(1<->1)-ceramide + N-Acetyl-D-galactosamine <=> Globoside + H2O (R04184, EC 3.2.1.52). Catalysed by hexosaminidase: 111043556, Hexo1, 111044643, 111057146.
* alpha-D-Galactosyl-(1->4)-beta-D-galactosyl-(1->4)-beta-D-glucosyl-(1<->1)-ceramide => Lactosylceramide. alpha-D-Galactosyl-(1->4)-beta-D-galactosyl-(1->4)-beta-D-glucosyl-(1<->1)-ceramide + H2O <=> D-Galactose + Lactosylceramide (R03618, EC 3.2.1.22). Catalysed by alpha-galactosidase: 120356465.
* D-Galactosyl-N-acetyl-D-galactosaminyl-(N-acetylneuraminyl)-D-galactosyl-D-glucosylceramide => N-Acetyl-D-galactosaminyl-(N-acetylneuraminyl)-D-galactosyl-D-glucosylceramide. D-Galactosyl-N-acetyl-D-galactosaminyl-(N-acetylneuraminyl)-D-galactosyl-D-glucosylceramide + H2O <=> N-Acetyl-D-galactosaminyl-(N-acetylneuraminyl)-D-galactosyl-D-glucosylceramide + D-Galactose (R04633, EC 3.2.1.23). Catalysed by beta-galactosidase: 111045511.
* N-Acetyl-D-galactosaminyl-(N-acetylneuraminyl)-D-galactosyl-D-glucosylceramide => GM3. N-Acetyl-D-galactosaminyl-(N-acetylneuraminyl)-D-galactosyl-D-glucosylceramide + H2O <=> GM3 + N-Acetyl-D-galactosamine (R04586, EC 3.2.1.52). Catalysed by hexosaminidase: 111043556, Hexo1, 111044643, 111057146.
* GA1 => GA2. GA1 + H2O <=> GA2 + D-Galactose (R05112, EC 3.2.1.23). Catalysed by beta-galactosidase: 111045511.
* GA2 => Lactosylceramide. GA2 + H2O <=> Lactosylceramide + N-Acetyl-D-galactosamine (R03492, EC 3.2.1.52). Catalysed by hexosaminidase: 111043556, Hexo1, 111044643, 111057146.
* D-Glucosylsphingosine => Sphingosine. D-Glucosylsphingosine + H2O <=> D-Glucose + Sphingosine (R13178, EC 3.2.1.45). Catalysed by glucosylceramidase: 111064260, 111054539, 120355565, 111057820, 111059462; non-lysosomal glucosylceramidase: 111057812.

[Other genes on the map]
* 111050092: uncharacterized protein LOC111050092 [K12382]
* 111050095: uncharacterized protein LOC111050095 [K12382]

[Modules complete in this genome]
* Sphingosine biosynthesis (M00099)
* Sphingosine degradation (M00100)
* Ceramide biosynthesis (M00094)
